Organism: Heterocephalus glaber
Source: Rat Genome Database Pathway Ontology annotations
Evidence codes: ISO sequence orthology

Genes annotated directly (10):
- Kcnd3 (potassium voltage-gated channel subfamily D member 3): ISO PMID:16141270
- Kcnd2 (potassium voltage-gated channel subfamily D member 2): ISO PMID:16141270
- Lnpep (leucyl and cystinyl aminopeptidase): ISO PMID:11282364
- Kcnd1 (potassium voltage-gated channel subfamily D member 1): ISO PMID:16141270
- Ptk2 (protein tyrosine kinase 2): ISO PMID:12764094
- Egr1 (early growth response 1): ISO PMID:16930406
- Agt (angiotensinogen): ISO PMID:11282364
- Grik1 (glutamate ionotropic receptor kainate type subunit 1): ISO PMID:10580501
- Grin2b (glutamate ionotropic receptor NMDA type subunit 2B): ISO PMID:16904707
- Grin2a (glutamate ionotropic receptor NMDA type subunit 2A): ISO PMID:16904707

Pathway: long term potentiation
Long-term potentiation (LTP) is a strengthening of the synapse that can last from hours to days and months. It is thought to underlie information storage and constitute the cellular basis of learning and memory. LTP engages numerous cascades of events on either side of the synapse and is accompanied by changes in gene expression.
Identifier: PW:0000060
Parent terms: part of excitatory synaptic transmission pathway
